Escherichia coli ECO2947

Carbohydrate-active enzymes of this genome, by CAZy family (locus or protein name [GenBank protein]).
Taxonomy ID: 562
Lineage: cellular organisms; Bacteria; Pseudomonadati; Pseudomonadota; Gammaproteobacteria; Enterobacterales; Enterobacteriaceae; Escherichia
Glycoside Hydrolases (GH) in 54 proteins; GlycosylTransferases (GT) in 43 proteins; Carbohydrate Esterases (CE) in 6 proteins; Carbohydrate-Binding Modules (CBM) in 10 proteins

GH1
  GK046_13025 (AscB) [QGQ41587.1]
  GK046_08700 [QGQ40779.1]
  GK046_07705 (AscB) [QGQ40602.1]
  GK046_01380 [QGQ39448.1]
GH2
  GK046_18420 [QGQ42569.1]
  GK046_09660 (EbgA) [QGQ40959.1]
  GK046_01665 (UidA) [QGQ39502.1]
GH3
  GK046_04910 (BglX) [QGQ40088.1]
  GK046_22695 (NagZ) [QGQ43357.1]
GH4
  GK046_15045 (MelA) [QGQ41948.1]
  GK046_12820 (fragment) [QGQ41550.1]
  GK046_02270 [QGQ39613.1]
GH8
  GK046_11880 (BcsZ) [QGQ41374.1]
GH13
  GK046_15665 (TreC) [QGQ42064.1]
  GK046_12125 (MalS) [QGQ41420.1]
  GK046_03290 (AmyA) [QGQ39801.1]
  GK046_00400 [QGQ39265.1]
GH23
  GK046_07010 (MltF) [QGQ40484.1]
  GK046_16670 (SltY) [QGQ42247.1]
  GK046_09055 (MltC) [QGQ43608.1]
  GK046_23040 (EmtA) [QGQ43422.1]
GH23+CBM50+CBM50
  GK046_17790 (MltD) [QGQ42454.1]
GH24
  GK046_03680 [QGQ39868.1]
  GK046_04435 [QGQ39995.1]
  GK046_19530 [QGQ42775.1]
  GK046_21280 [QGQ43687.1]
  GK046_23610 [QGQ43521.1]
GH25
  GK046_04760 [QGQ40059.1]
GH31
  GK046_12585 (YicI) [QGQ41509.1]
  GK046_12620 [QGQ41515.1]
GH32
  GK046_05970 [QGQ40290.1]
GH37
  GK046_11820 (TreF) [QGQ41362.1]
  GK046_23060 (TreA) [QGQ43426.1]
GH38
  GK046_20555 (MngB) [QGQ42963.1]
  GK046_02925 [QGQ39736.1]
GH63
  GK046_09680 [QGQ40963.1]
GH73
  GK046_22570 (FlgJ) [QGQ43332.1]
GH77
  GK046_11280 (MalQ) [QGQ41263.1]
GH102
  GK046_08210 (MltA) [QGQ40695.1]
GH103
  GK046_07630 (MltB) [QGQ40587.1]
GH127
  GK046_12200 [QGQ41435.1]
GH186
  GK046_22410 (MdoG) [QGQ43699.1]
  GK046_00800 [QGQ39343.1]
GHnc
  GK046_08420 [QGQ40730.1]
  GK046_12120 [QGQ41419.1]
  GK046_24465 [QGQ43836.1]
  GK046_24020 [QGQ43763.1]
  GK046_16025 (EtgA) [QGQ43651.1]
  GK046_22645 (YceG) [QGQ43347.1]
GT2
  GK046_18500 [QGQ42583.1]
  GK046_04185 (WcaE) [QGQ39949.1]
  GK046_05500 (ArnC) [QGQ40198.1]
  GK046_04205 (WcaA) [QGQ39953.1]
  GK046_12390 (WaaH) [QGQ41471.1]
  GK046_11890 (BcsA) [QGQ41375.1]
  GK046_22280 (PgaC) [QGQ43281.1]
  GK046_22415 (MdoH) [QGQ43302.1]
  GK046_04080 [QGQ43572.1]
GT4
  GK046_12455 [QGQ41484.1]
  GK046_12430 [QGQ41479.1]
  GK046_04130 (WcaL) [QGQ39939.1]
  GK046_04100 [QGQ39933.1]
  GK046_04160 (WcaI) [QGQ39945.1]
  GK046_04085 [QGQ39931.1]
  GK046_24115 [QGQ43777.1]
GT5
  GK046_11355 (GlgA) [QGQ41276.1]
GT8
  GK046_12445 (WaaO) [QGQ41482.1]
  GK046_12435 [QGQ41480.1]
GT9
  GK046_12420 (RfaC) [QGQ41477.1]
  GK046_12460 (RfaQ) [QGQ41485.1]
  GK046_12415 (RfaF) [QGQ41476.1]
GT19
  GK046_17635 (LpxB) [QGQ42429.1]
GT20
  GK046_03130 (OtsA) [QGQ39775.1]
GT26
  GK046_13405 (RffM) [QGQ41655.1]
GT28
  GK046_17185 (MurG) [QGQ42343.1]
GT30
  GK046_12465 [QGQ41486.1]
GT35
  GK046_11350 [QGQ41275.1]
  GK046_11285 (MalP) [QGQ41264.1]
GT51
  GK046_06815 (PbpC) [QGQ40446.1]
  GK046_10345 (MtgA) [QGQ41088.1]
  GK046_11180 (MrcA) [QGQ41244.1]
  GK046_17475 (MrcB) [QGQ42399.1]
GT56
  GK046_13395 (RffT) [QGQ41653.1]
GT83
  GK046_05515 (ArnT) [QGQ40201.1]
GT119
  GK046_20085 (MrdB) [QGQ42883.1]
  GK046_17180 (FtsW) [QGQ42342.1]
GT120
  GK046_13400 (WzyE) [QGQ41654.1]
GT121
  GK046_12425 (RfaL) [QGQ41478.1]
GT125
  GK046_04090 (WzY) [QGQ39932.1]
GTnc
  GK046_19715 (NrfB) [QGQ42811.1]
  GK046_04195 (WcaC) [QGQ39951.1]
  GK046_03520 (Nleb2) [QGQ39839.1]
CE4+GH153
  GK046_22285 (PgaB) [QGQ43282.1]
CE8
  GK046_20765 [QGQ42995.1]
CE9
  GK046_20285 (NagA) [QGQ42914.1]
  GK046_09975 (NagA) [QGQ41018.1]
CE11
  GK046_17215 (LpxC) [QGQ42349.1]
CEnc
  GK046_16235 [QGQ42165.1]
CBM34+GH13
  GK046_18680 (MalZ) [QGQ42616.1]
  GK046_02875 [QGQ39728.1]
CBM48+GH13
  GK046_11365 (GlgX) [QGQ41278.1]
  GK046_11370 (GlgB) [QGQ41279.1]
CBM50
  GK046_07870 (NlpD) [QGQ40633.1]
  GK046_02935 (MepM) [QGQ39738.1]
  GK046_07455 (KbP) [QGQ40557.1]
  GK046_08515 [QGQ40745.1]
CBM69
  GK046_02905 [QGQ39732.1]